L-leucine biosynthesis in Agrobacterium albertimagni AOL15

Class: Amino-acid biosynthesis. Proteins placed by automatic annotation (unreviewed entries).

Sub-pathway: L-leucine from 3-methyl-2-oxobutanoate
Step 1 of 4: 2-isopropylmalate synthase (EC 2.3.3.13). Genes: leuA (QWE_08296, K2Q4G5)
  3-methyl-2-oxobutanoate + acetyl-CoA + H2O = (2S)-2-isopropylmalate + CoA + H(+) [RHEA:21524]
Step 2 of 4: 3-isopropylmalate dehydratase (EC 4.2.1.33). Genes: leuD (QWE_01590, K2QJ82), leuC (QWE_01445, K2QZZ4)
  (2R,3S)-3-isopropylmalate = (2S)-2-isopropylmalate [RHEA:32287]
Step 3 of 4: 3-isopropylmalate dehydrogenase (EC 1.1.1.85). Genes: leuB (QWE_01600, K2PJY4)
  (2R,3S)-3-isopropylmalate + NAD(+) = 4-methyl-2-oxopentanoate + CO2 + NADH [RHEA:32271]
Step 4 of 4: branched-chain-amino-acid transaminase (EC 2.6.1.42). Genes: QWE_12208 (K2Q5J0)
  L-leucine + 2-oxoglutarate = 4-methyl-2-oxopentanoate + L-glutamate [RHEA:18321]
  L-isoleucine + 2-oxoglutarate = (S)-3-methyl-2-oxopentanoate + L-glutamate [RHEA:24801]
  L-valine + 2-oxoglutarate = 3-methyl-2-oxobutanoate + L-glutamate [RHEA:24813]
